A KEGG organism pathway
Organism: Bifidobacterium catenulatum subsp. kashiwanohense JCM 15439 = DSM 21854 (Prokaryotes > Bacteria > Actinomycetota > Bifidobacterium)
Genes are placed on KEGG's reference pathway by orthology. The organism may not use every step.

Reactions
- 2,5-Diamino-6-(5-phospho-D-ribosylamino)pyrimidin-4(3H)-one => 5-Amino-6-(5'-phosphoribosylamino)uracil. 2,5-Diamino-6-(5-phospho-D-ribosylamino)pyrimidin-4(3H)-one + H2O <=> 5-Amino-6-(5'-phosphoribosylamino)uracil + Ammonia (R03459, EC 3.5.4.26). Catalysed by diaminohydroxyphosphoribosylaminopyrimidine deaminase / 5-amino-6-(5-phosphoribosylamino)uracil reductase: BBKW_0451.
- 5-Amino-6-(5'-phosphoribosylamino)uracil => 5-Amino-6-(5'-phospho-D-ribitylamino)uracil. 5-Amino-6-(5'-phospho-D-ribitylamino)uracil + NADP+ <=> 5-Amino-6-(5'-phosphoribosylamino)uracil + NADPH + H+ (R03458, EC 1.1.1.193). Catalysed by diaminohydroxyphosphoribosylaminopyrimidine deaminase / 5-amino-6-(5-phosphoribosylamino)uracil reductase: BBKW_0451.
- Riboflavin => FMN. ATP + Riboflavin <=> ADP + FMN (R00549, EC 2.7.1.26). Catalysed by riboflavin kinase / FMN adenylyltransferase: BBKW_0386.
- FMN => FAD. ATP + FMN <=> Diphosphate + FAD (R00161, EC 2.7.7.2). Catalysed by riboflavin kinase / FMN adenylyltransferase: BBKW_0386.
- FMN => Reduced FMN. Reduced FMN + NADP+ <=> FMN + NADPH + H+ (R05706, EC 1.5.1.38). Catalysed by FMN reductase (NADPH): BBKW_1919.
- Dimethylallyl diphosphate => Dimethylallyl phosphate. Dimethylallyl diphosphate + H2O <=> Dimethylallyl phosphate + Orthophosphate (R12896, EC 3.6.1.-). Catalysed by ADP-ribose diphosphatase: BBKW_0789.
- Prenol => Dimethylallyl phosphate. Prenol + ATP <=> Dimethylallyl phosphate + ADP (R12897, EC 2.7.1.-). Catalysed by hydroxyethylthiazole kinase: BBKW_1450.

The pathway described above: Riboflavin metabolism - Bifidobacterium catenulatum subsp. kashiwanohense JCM 15439 = DSM 21854
KEGG pathway bks00740
Class: Metabolism > Metabolism of cofactors and vitamins
